Organism: Olea europaea
Source: MapMan bin assignment (PLAZA 5.0)

Genes assigned to this bin (2):
- Oeu015817.1
- Oeu050467.2

MapMan bin: Cell cycle organisation > DNA replication > preinitiation > origin recognition complex > component ORC5
Identifier: 13.2.1.1.5
Parent bin: Cell cycle organisation > DNA replication > preinitiation > origin recognition complex
